Organism: Pseudochrobactrum asaccharolyticum. Proteins placed by automatic annotation (unreviewed entries).

Member: acyl phosphate:glycerol-3-phosphate acyltransferase (EC 2.3.1.275). Genes: plsY (DFR47_101769, A0A366ECK9)
  an acyl phosphate + sn-glycerol 3-phosphate = a 1-acyl-sn-glycero-3-phosphate + phosphate [RHEA:34075]
Member: phosphate acyltransferase (EC 2.3.1.274). Genes: plsX (DFR47_101518, A0A366E9Z9)
  a fatty acyl-[ACP] + phosphate = an acyl phosphate + holo-[ACP] [RHEA:42292]

Pathway: phospholipid metabolism (lipid metabolism) in Pseudochrobactrum asaccharolyticum.
